A KEGG organism pathway
Organism: Zymobacter palmae (Prokaryotes > Bacteria > other Gammaproteobacteria > Zymobacter)
Genes are placed on KEGG's reference pathway by orthology. The organism may not use every step.

## Reactions
  1-Hydroxymethylnaphthalene => 1-Naphthaldehyde. 1-Hydroxymethylnaphthalene + NAD+ <=> 1-Naphthaldehyde + NADH + H+ (R06917, EC 1.1.1.1). Catalysed by S-(hydroxymethyl)glutathione dehydrogenase / alcohol dehydrogenase: ZBT109_1179; alcohol dehydrogenase, propanol-preferring: ZBT109_2424; alcohol dehydrogenase: ZBT109_0655.
  (2-Naphthyl)methanol => 2-Naphthaldehyde. (2-Naphthyl)methanol + NAD+ <=> 2-Naphthaldehyde + NADH + H+ (R06927, EC 1.1.1.1). Catalysed by S-(hydroxymethyl)glutathione dehydrogenase / alcohol dehydrogenase: ZBT109_1179; alcohol dehydrogenase, propanol-preferring: ZBT109_2424; alcohol dehydrogenase: ZBT109_0655.

Name of this pathway: Naphthalene degradation - Zymobacter palmae
KEGG pathway zpl00626
Class: Metabolism > Xenobiotics biodegradation and metabolism
